Purine nucleoside salvage in Micromonospora kangleipakensis

Class: Purine metabolism. Proteins placed by automatic annotation (unreviewed entries).

Member: purine-nucleoside phosphorylase (EC 2.4.2.1). Genes: EV384_1865 (A0A4Q8B8G7)
  a purine D-ribonucleoside + phosphate = a purine nucleobase + alpha-D-ribose 1-phosphate [RHEA:19805]
